MapMan bin: RNA processing > organelle machinery > RNA modification > C-to-U RNA editing > PPR-type RNA editing factor activities > RNA editing factor (MEF11)
Species: Oryza sativa ssp. japonica
Database: MapMan bin assignment (PLAZA 5.0)
Identifier: 16.11.3.3.4.9
Parent bin: RNA processing > organelle machinery > RNA modification > C-to-U RNA editing > PPR-type RNA editing factor activities

Genes assigned to this bin (1):
- LOC4350793 (pentatricopeptide repeat-containing protein At4g14850)
